Organism: Marinobacter daqiaonensis. Proteins placed by automatic annotation (unreviewed entries).

Other members. Genes: SAMN05216203_2123 (A0A1I6ICU1)

Pathway: methylamine degradation (one-carbon metabolism) in Marinobacter daqiaonensis.
